Organism: Leekyejoonella antrihumi. Proteins placed by automatic annotation (unreviewed entries).

Member: ribonucleoside-diphosphate reductase (EC 1.17.4.1). Genes: FGL98_04470 (A0A563E5X6), FGL98_04465 (A0A563E622)
  a 2'-deoxyribonucleoside 5'-diphosphate + [thioredoxin]-disulfide + H2O = a ribonucleoside 5'-diphosphate + [thioredoxin]-dithiol [RHEA:23252]

Pathway: DNA replication (genetic information processing) in Leekyejoonella antrihumi.
